# Phosphotransferase system (PTS) - Neobacillus cucumis
KEGG pathway ncm02060
Organism: Neobacillus cucumis (Prokaryotes > Bacteria > Bacilli > Neobacillus)
Derived from the reference map by orthology, which does not show that the pathway is active here.
Only part of this genome's gene assignments is listed here.
Class: Environmental Information Processing > Membrane transport

Interactions and regulation (reference wiring, genes placed by orthology)
* pfkB is linked to beta-D-Fructose 1,6-bisphosphate (relation type not given).
* N-Acetyl-D-glucosamine is linked to nagE (relation type not given).
* nagE is linked to N-Acetyl-D-glucosamine 6-phosphate (relation type not given).
* D-Glucose/D-Glucoside is linked to ptsG (relation type not given).
* ptsG is linked to D-Glucose 6-phosphate (relation type not given).
* Galactitol is linked to the complex of QNK12_28230 [gatB]/QNK12_28235 [gatB] + QNK12_28240 [gatA] (relation type not given).
* The complex of QNK12_28230 [gatB]/QNK12_28235 [gatB] + QNK12_28240 [gatA] is linked to Galactitol 1-phosphate (relation type not given).
* Mannitol is linked to QNK12_01065 [mtlA] (relation type not given).
* QNK12_01065 [mtlA] is linked to D-Mannitol 1-phosphate (relation type not given).
* Ascorbate is linked to the complex of QNK12_27975 [ulaA] + QNK12_27985 [ulaC] + QNK12_27980 [ulaB] (relation type not given).
* The complex of QNK12_27975 [ulaA] + QNK12_27985 [ulaC] + QNK12_27980 [ulaB] is linked to L-Ascorbate 6-phosphate (relation type not given).
* Cellobiose/Chitobiose is linked to the complex of QNK12_29005 [celA] + QNK12_28995 [celC] (relation type not given).
* The complex of QNK12_29005 [celA] + QNK12_28995 [celC] is linked to N,N'-Diacetylchitobiose 6'-phosphate/6-Phospho-beta-D-glucosyl-(1,4)-D-glucose (relation type not given).

Genes
* pfkB (QNK12_21120): 1-phosphofructokinase [K00882; EC 2.7.1.56]
* QNK12_28995: PTS lactose/cellobiose transporter subunit IIA [K02759; EC 2.7.1.196, 2.7.1.205]
* QNK12_29005: PTS sugar transporter subunit IIB [K02760; EC 2.7.1.196, 2.7.1.205]
* QNK12_21115: fructose-specific PTS transporter subunit EIIC [K02770; EC 2.7.1.202]
* QNK12_28240: PTS sugar transporter subunit IIA [K02773; EC 2.7.1.200]
* QNK12_28230: PTS sugar transporter subunit IIB [K02774; EC 2.7.1.200]
* QNK12_28235: PTS sugar transporter subunit IIB [K02774; EC 2.7.1.200]
* QNK12_01065: PTS mannitol transporter subunit IICBA [K02800; EC 2.7.1.197]
* nagE (QNK12_04910): N-acetylglucosamine-specific PTS transporter subunit IIBC [K02804; EC 2.7.1.193]
* nagE (QNK12_05565): N-acetylglucosamine-specific PTS transporter subunit IIBC [K02804; EC 2.7.1.193]
* QNK12_27985: PTS sugar transporter subunit IIA [K02821; EC 2.7.1.194]
* QNK12_27980: PTS sugar transporter subunit IIB [K02822; EC 2.7.1.194]
* QNK12_27975: PTS ascorbate transporter subunit IIC [K03475]
* ptsP (QNK12_08125): phosphoenolpyruvate--protein phosphotransferase [K08483; EC 2.7.3.9]
* ptsP (QNK12_10075): phosphoenolpyruvate--protein phosphotransferase [K08483; EC 2.7.3.9]
* ptsG (QNK12_01590): glucose-specific PTS transporter subunit IIBC [K20118; EC 2.7.1.199]
